Organism: Corallococcus sicarius. Proteins placed by automatic annotation (unreviewed entries).

Sub-pathway: AMP from IMP
Step 1 of 2: adenylosuccinate synthase (EC 6.3.4.4). Genes: purA (D7X12_36670, A0A3A8MLR4)
  IMP + L-aspartate + GTP = N(6)-(1,2-dicarboxyethyl)-AMP + GDP + phosphate + 2 H(+) [RHEA:15753]
Step 2 of 2: adenylosuccinate lyase (EC 4.3.2.2). Genes: D7X12_27150 (A0A3A8N7B4)
  (2S)-2-[5-amino-1-(5-phospho-beta-D-ribosyl)imidazole-4-carboxamido]succinate = 5-amino-1-(5-phospho-beta-D-ribosyl)imidazole-4-carboxamide + fumarate [RHEA:23920]
  N(6)-(1,2-dicarboxyethyl)-AMP = fumarate + AMP [RHEA:16853]

Pathway: AMP biosynthesis via de novo pathway (purine metabolism) in Corallococcus sicarius.
